# Arginine biosynthesis - Shewanella eurypsychrophilus
KEGG pathway seur00220
Organism: Shewanella eurypsychrophilus (Prokaryotes > Bacteria > other Gammaproteobacteria > Shewanella)
The steps and any description are KEGG's general ones. This genome's genes are matched to them by orthology.
Class: Metabolism > Amino acid metabolism

Ornithine biosynthesis, glutamate => ornithine (module M00028, complete in this genome)
1. L-Glutamate => N-Acetyl-L-glutamate. Acetyl-CoA + L-Glutamate <=> CoA + N-Acetyl-L-glutamate (R00259, EC 2.3.1.1). Catalysed by amino-acid N-acetyltransferase: argA (FM038_001690).
2. N-Acetyl-L-glutamate => N-Acetyl-L-glutamate 5-phosphate. ATP + N-Acetyl-L-glutamate <=> ADP + N-Acetyl-L-glutamate 5-phosphate (R02649, EC 2.7.2.8). Catalysed by acetylglutamate kinase: argB (FM038_023400).
3. N-Acetyl-L-glutamate 5-phosphate => N-Acetyl-L-glutamate 5-semialdehyde. N-Acetyl-L-glutamate 5-semialdehyde + Orthophosphate + NADP+ <=> N-Acetyl-L-glutamate 5-phosphate + NADPH + H+ (R03443, EC 1.2.1.38). Catalysed by N-acetyl-gamma-glutamyl-phosphate reductase: argC (FM038_023405).
4. N-Acetyl-L-glutamate 5-semialdehyde => N-Acetylornithine. N-Acetylornithine + 2-Oxoglutarate <=> N-Acetyl-L-glutamate 5-semialdehyde + L-Glutamate (R02283, EC 2.6.1.11). Catalysed by acetylornithine/N-succinyldiaminopimelate aminotransferase: FM038_021205.
5. N-Acetylornithine => L-Ornithine. N-Acetylornithine + H2O <=> Acetate + L-Ornithine (R00669, EC 3.5.1.16). Catalysed by acetylornithine deacetylase: argE (FM038_023410).

Arginine biosynthesis, ornithine => arginine (module M00844, complete in this genome)
1. Carbamoyl phosphate + L-Ornithine => L-Citrulline. Carbamoyl phosphate + L-Ornithine <=> Orthophosphate + L-Citrulline (R01398, EC 2.1.3.3). Catalysed by ornithine carbamoyltransferase: FM038_023395.
2. L-Citrulline + L-Aspartate => N-(L-Arginino)succinate. ATP + L-Citrulline + L-Aspartate <=> AMP + Diphosphate + N-(L-Arginino)succinate (R01954, EC 6.3.4.5). Catalysed by argininosuccinate synthase: FM038_023390.
3. N-(L-Arginino)succinate => L-Arginine + Fumarate. N-(L-Arginino)succinate <=> Fumarate + L-Arginine (R01086, EC 4.3.2.1). Catalysed by argininosuccinate lyase: argH (FM038_023385).

Ornithine-ammonia cycle (module M00978, partly present)
1. Ammonia => L-Glutamine. ATP + L-Glutamate + Ammonia <=> ADP + Orthophosphate + L-Glutamine (R00253, EC 6.3.1.2). Catalysed by glutamine synthetase: FM038_005325, FM038_010480, glnA (FM038_023770).
2. L-Glutamine => Carbamoyl phosphate. 2 ATP + L-Glutamine + HCO3- + H2O <=> 2 ADP + Orthophosphate + L-Glutamate + Carbamoyl phosphate (R00575, EC 6.3.5.5). Catalysed by carbamoyl-phosphate synthase large subunit: carB (FM038_018615); carbamoyl-phosphate synthase small subunit: carA (FM038_018620).
3. Carbamoyl phosphate => L-Citrulline. Reaction R01398 (FM038_023395), as in step 1 of module M00844.
4. L-Citrulline => N-(L-Arginino)succinate. Reaction R01954 (FM038_023390), as in step 2 of module M00844.
5. N-(L-Arginino)succinate => L-Arginine. Reaction R01086 (argH), as in step 3 of module M00844.
6. L-Arginine => CO2 + Ammonia. Reaction R13308. No gene is listed for this step.

Further reactions
  N-Acetyl-L-citrulline => L-Citrulline. N-Acetyl-L-citrulline + H2O <=> Acetate + L-Citrulline (R09107, EC 3.5.1.16). Catalysed by acetylornithine deacetylase: argE.
  L-Glutamate <=> Ammonia. L-Glutamate + NAD+ + H2O <=> 2-Oxoglutarate + Ammonia + NADH + H+ (R00243, EC 1.4.1.2). Catalysed by glutamate dehydrogenase: FM038_013730.
  Ammonia <=> Carbamoyl phosphate. ATP + Ammonia + HCO3- <=> ADP + Carbamoyl phosphate + H2O (R00150, EC 2.7.2.2). Catalysed by carbamate kinase: arcC (FM038_011325).
  L-Glutamine => Ammonia. L-Glutamine + H2O <=> L-Glutamate + Ammonia (R00256, EC 3.5.1.2, 6.3.5.5). Catalysed by glutaminase: glsB (FM038_006345); carbamoyl-phosphate synthase large subunit: carB; carbamoyl-phosphate synthase small subunit: carA.
  Urea => Ammonia + HCO3-. Urea + 2 H2O <=> HCO3- + 2 Ammonia (R13420, EC 3.5.1.5). Catalysed by urease subunit alpha: ureC (FM038_020080); urease subunit beta: FM038_020075; urease subunit gamma: ureA (FM038_020070).
  2-Oxoglutarate => L-Glutamate. L-Alanine + 2-Oxoglutarate <=> Pyruvate + L-Glutamate (R00258, EC 2.6.1.2). Catalysed by alanine-synthesizing transaminase: FM038_012740.
  2-Oxoglutarate => L-Glutamate. L-Aspartate + 2-Oxoglutarate <=> Oxaloacetate + L-Glutamate (R00355, EC 2.6.1.1). Catalysed by aspartate aminotransferase: FM038_012520.

Modules complete in this genome
  Ornithine biosynthesis, glutamate => ornithine (M00028)
  Arginine biosynthesis, ornithine => arginine (M00844)
